A KEGG organism pathway
Organism: Ectopseudomonas oleovorans (Prokaryotes > Bacteria > other Gammaproteobacteria > Ectopseudomonas)
Projected from a reference pathway through KEGG orthologs, so not all of it need apply to this organism.

## Interactions and regulation (reference wiring, genes placed by orthology)
* Key: -> activation, -| inhibition, => induced expression, =| repressed expression, --- binding, -+- dissociation, ..> indirect effect, -/- lost interaction, ... state change.
* BN5_3447 [MMAB] -> Cob(II)alamin (binding/association)

## Genes
* BN5_3447: ATP:cob(I)alamin adenosyltransferase [K00798; EC 2.5.1.17]
* metH (BN5_2035): B12-dependent methionine synthase [K00548; EC 2.1.1.13]

The pathway described above: Cobalamin transport and metabolism - Ectopseudomonas oleovorans
KEGG pathway ppse04980
Class: Organismal Systems > Digestive system
